Organism: Tolumonas auensis DSM 9187, genome GCF_000023065.1 (Gammaproteobacteria); 2 of 18 orthologous groups of one pathway present.

- VirB4, Type IV secretion system ATPase VirB4 (COG3451): TOLA_RS12435 (WP_015879495.1, 958 aa)
- VirD4, Type IV secretion/DNA transfer system ATPase VirD4/TraG/TraD (COG3505): TOLA_RS12380 (WP_015879486.1, 729 aa)
Not found in this genome: VirB1 (COG6031), VirB2 (COG3838), VirB3 (COG3702), VirB5 (COG6032), VirB6 (COG3704), VirB7 (COG6033), VirB8 (COG3736), VirB9 (COG3504), VirB10 (COG2948), VirB11 (COG0630), VirD2 (COG3843), VirJ (COG3946), TraF (COG4959), TrbD (COG5268), TrbF (COG3701), TrbL (COG3846)

Pathway or system: Type IV secretion system.
